Organism: Armillaria solidipes. Proteins placed by automatic annotation (unreviewed entries).

Member: 2-(3-amino-3-carboxypropyl)histidine synthase (EC 2.5.1.108). Genes: ARMSODRAFT_953262 (A0A2H3C0U8)
  L-histidyl-[translation elongation factor 2] + S-adenosyl-L-methionine = 2-[(3S)-amino-3-carboxypropyl]-L-histidyl-[translation elongation factor 2] + S-methyl-5'-thioadenosine + H(+) [RHEA:36783]
Member: diphthine methyl ester synthase (EC 2.1.1.314). Genes: ARMSODRAFT_997469 (A0A2H3AX56), ARMSODRAFT_954999 (A0A2H3BQL0)
  2-[(3S)-amino-3-carboxypropyl]-L-histidyl-[translation elongation factor 2] + 4 S-adenosyl-L-methionine = diphthine methyl ester-[translation elongation factor 2] + 4 S-adenosyl-L-homocysteine + 3 H(+) [RHEA:42652]
Member. Genes: ARMSODRAFT_966869 (A0A2H3B0C6)
  [3Fe-4S](1+)-[protein] + Fe(2+)-[Dph3] = [3Fe-4S](0)-[protein] + Fe(3+)-[Dph3] [RHEA:71235]
  2 [3Fe-4S](0)-[protein] + 2 Fe(2+)-[Dph3] + NADH = 2 [4Fe-4S](1+)-[protein] + 2 [Dph3] + NAD(+) + H(+) [RHEA:71239]
Other members. Genes: ARMSODRAFT_990174 (A0A2H3BKV0), ARMSODRAFT_948318 (A0A2H3CK67)

Pathway: peptidyl-diphthamide biosynthesis (protein modification) in Armillaria solidipes.
